Organism: Fretibacterium fastidiosum SGP1, genome GCF_000210715.1 (Synergistota); 1 of 33 orthologous groups of one pathway present.

- Rpl7Ae, Ribosomal protein L7Ae (RNA K-turn-binding protein) (COG1358): SY1_RS04485 (WP_015556320.1, 82 aa)
Not found in this genome: RPP1A (COG2058), RPL13 (COG4352), RPL14A (COG2163), RPL15A (COG1632), RPL18A (COG1727), RPL19A (COG2147), RPL20A (COG2157), RPL21A (COG2139), RPL24A (COG2075), RPL30E (COG1911), RPL31A (COG2097), Rpl32e (COG1717), RPL34A (COG2174), Rpl35A (COG2451), RPL43A (COG1997), RPL37A (COG2126), RPL39 (COG2167), RPL40A (COG1552), RPL42A (COG1631), RPS3A (COG1890), RPS4A (COG1471), RPS6A (COG2125), RPS8A (COG2007), RPS17A (COG1383), RPS19A (COG2238), RPS24A (COG2004), RPS25 (COG4901), RPS26B (COG4830), RPS27ae (COG1998), RPS27A (COG2051), RPS28A (COG2053), RPS30 (COG4919)

Pathway or system: Archaeal ribosomal proteins.
